A KEGG organism pathway
Organism: Nitrosomonas europaea (Prokaryotes > Bacteria > Betaproteobacteria > Nitrosomonas)
The steps and any description are KEGG's general ones. This genome's genes are matched to them by orthology.

Reaction sequence 1 (genes listed for only part of it):
Step 1: D-Erythrose 4-phosphate <=> 4-Phospho-D-erythronate. Reaction R01825. No gene is listed for this step.
Step 2: 4-Phospho-D-erythronate <=> 2-Oxo-3-hydroxy-4-phosphobutanoate. Reaction R04210. No gene is listed for this step.
Step 3: 2-Oxo-3-hydroxy-4-phosphobutanoate <=> O-Phospho-4-hydroxy-L-threonine. O-Phospho-4-hydroxy-L-threonine + 2-Oxoglutarate <=> 2-Oxo-3-hydroxy-4-phosphobutanoate + L-Glutamate (R05085, EC 2.6.1.52). Catalysed by phosphoserine aminotransferase: serC (NE0333).
Step 4: O-Phospho-4-hydroxy-L-threonine => 2-Amino-3-oxo-4-phosphonooxybutyrate. O-Phospho-4-hydroxy-L-threonine + NAD+ <=> 2-Amino-3-oxo-4-phosphonooxybutyrate + NADH + H+ (R05681, EC 1.1.1.262). Catalysed by 4-hydroxythreonine-4-phosphate dehydrogenase: pdxA (NE0883).
Step 5: 2-Amino-3-oxo-4-phosphonooxybutyrate => 3-Amino-2-oxopropyl phosphate. 2-Amino-3-oxo-4-phosphonooxybutyrate <=> 3-Amino-2-oxopropyl phosphate + CO2 (R07406, EC 1.1.1.262). Catalysed by 4-hydroxythreonine-4-phosphate dehydrogenase: pdxA.
Step 6: 3-Amino-2-oxopropyl phosphate => Pyridoxine phosphate. 3-Amino-2-oxopropyl phosphate + 1-Deoxy-D-xylulose 5-phosphate <=> Pyridoxine phosphate + Orthophosphate + 2 H2O (R05838, EC 2.6.99.2). Catalysed by pyridoxine 5-phosphate synthase: pdxJ (NE2322).
Step 7: Pyridoxine phosphate => Pyridoxal phosphate. Reaction R00278. No gene is listed for this step.

Further reactions:
* O-Phospho-4-hydroxy-L-threonine => 4-Hydroxy-L-threonine. O-Phospho-4-hydroxy-L-threonine + H2O <=> 4-Hydroxy-L-threonine + Orthophosphate (R05086, EC 4.2.3.1). Catalysed by threonine synthase: thrC (NE2370).

The pathway described above: Vitamin B6 metabolism - Nitrosomonas europaea
KEGG pathway neu00750
Class: Metabolism > Metabolism of cofactors and vitamins
